Organism: Saccharum spontaneum
Source: MapMan bin assignment (PLAZA 5.0)

Phosphatidate (97):
Sspon.01G0003820-1A Sspon.01G0003820-2B Sspon.01G0003820-3D Sspon.01G0012570-1A Sspon.01G0012570-2B Sspon.01G0012570-3C Sspon.01G0012570-4D Sspon.01G0015340-1A Sspon.01G0015340-2C Sspon.01G0015340-3D Sspon.01G0044190-1B Sspon.01G0044190-2C Sspon.01G0044190-3D Sspon.01G0044770-1B Sspon.01G0044770-1P Sspon.01G0044770-3D Sspon.01G0047930-2D Sspon.01G0061330-1D Sspon.01G0061330-1P Sspon.02G0006470-1A Sspon.02G0006470-2D Sspon.02G0022210-1A Sspon.02G0022210-3C Sspon.02G0022210-4D Sspon.02G0028700-1A
Sspon.02G0028700-1T Sspon.02G0028700-2B Sspon.02G0028700-3D Sspon.02G0029380-1A Sspon.02G0029380-2B Sspon.02G0029380-3C Sspon.02G0029380-4D Sspon.02G0035310-1B Sspon.02G0035310-1P Sspon.02G0035310-2C Sspon.02G0035310-3D Sspon.02G0043850-1B Sspon.02G0054830-1C Sspon.02G0054830-2D Sspon.02G0059910-1D Sspon.03G0004260-1A Sspon.03G0004260-1P Sspon.03G0004260-2C Sspon.03G0005300-1A Sspon.03G0005300-1P Sspon.03G0005300-1T Sspon.03G0005310-1A Sspon.03G0005310-1P Sspon.03G0005310-2B Sspon.03G0005310-3D
Sspon.03G0015670-1A Sspon.03G0015670-2B Sspon.03G0017620-1A Sspon.03G0017620-2B Sspon.03G0017620-3C Sspon.03G0026980-1B Sspon.03G0026980-2C Sspon.03G0026980-3D Sspon.03G0026990-1B Sspon.04G0001950-1A Sspon.04G0001950-2B Sspon.04G0001950-3C Sspon.04G0001950-4D Sspon.04G0021260-1A Sspon.04G0021260-2B Sspon.04G0021260-3D Sspon.05G0001430-1A Sspon.05G0001430-2B Sspon.05G0022770-1B Sspon.05G0022770-1P Sspon.05G0022770-2C Sspon.06G0017590-1A Sspon.06G0017590-2D Sspon.06G0018610-1A Sspon.06G0018610-2B
Sspon.06G0018610-3C Sspon.06G0018610-4D Sspon.06G0022680-2C Sspon.06G0023390-1B Sspon.06G0023390-1P Sspon.06G0023390-2C Sspon.06G0023400-1B Sspon.06G0023400-2C Sspon.06G0023400-3D Sspon.07G0004710-1A Sspon.07G0004710-1P Sspon.07G0004710-2B Sspon.07G0004710-3C Sspon.07G0004710-4D Sspon.07G0005050-1A Sspon.07G0006430-1A Sspon.07G0020610-1A Sspon.07G0020610-1P Sspon.07G0020610-2C Sspon.07G0023390-1B Sspon.07G0023390-2C Sspon.07G0035630-1D

Diacylglycerol (33):
Sspon.03G0009480-1A, Sspon.03G0020180-2C, Sspon.04G0005410-2B, Sspon.02G0016840-1A, Sspon.04G0005410-3D, Sspon.01G0039140-1B, Sspon.03G0008480-1A, Sspon.08G0005700-4D, Sspon.07G0002780-1A, Sspon.04G0005410-1P, Sspon.06G0007490-3C, Sspon.08G0005700-2B, Sspon.02G0016840-2B, Sspon.04G0031890-2D, Sspon.06G0007490-2B, Sspon.01G0039140-2P, Sspon.08G0005700-1A, Sspon.03G0009480-4D, Sspon.02G0016840-3D, Sspon.03G0009480-2B, Sspon.04G0031890-1C, Sspon.03G0008480-2C, Sspon.04G0005410-1A, Sspon.06G0007490-1A, Sspon.01G0039140-3D,
Sspon.07G0002780-2B, Sspon.03G0009480-3C, Sspon.07G0002780-3D, Sspon.01G0039140-2C, Sspon.08G0005700-3C, Sspon.03G0020180-1A, Sspon.01G0039140-1P, Sspon.03G0008490-3C

Triacylglycerol (19):
Sspon.08G0021200-3D, Sspon.08G0021210-1B, Sspon.02G0013720-2B, Sspon.07G0026830-1B, Sspon.08G0020390-3D, Sspon.04G0004970-1A, Sspon.08G0008940-1A, Sspon.04G0004940-3D, Sspon.08G0020390-2C, Sspon.04G0004970-2B, Sspon.08G0020390-1B, Sspon.08G0021210-2C, Sspon.08G0021200-1B, Sspon.02G0013720-3D, Sspon.07G0011260-2D, Sspon.08G0021200-2C, Sspon.02G0013720-1A, Sspon.07G0011260-1A, Sspon.02G0013720-1P

Phosphatidylethanolamine (58):
Sspon.05G0020790-4D, Sspon.01G0032310-3D, Sspon.07G0031630-1C, Sspon.03G0015490-1A, Sspon.07G0009820-2D, Sspon.08G0017510-1B, Sspon.04G0010630-3P, Sspon.06G0008950-2B, Sspon.03G0015490-2B, Sspon.04G0032740-1C, Sspon.05G0020790-1A, Sspon.04G0004820-1A, Sspon.08G0024830-1C, Sspon.08G0012230-3C, Sspon.04G0020130-1A, Sspon.08G0017510-1P, Sspon.08G0012230-2B, Sspon.08G0017510-3D, Sspon.04G0010630-2B, Sspon.02G0052040-1C, Sspon.02G0011770-2B, Sspon.07G0009800-2B, Sspon.05G0020790-2B, Sspon.06G0008950-4D, Sspon.01G0016690-3C,
Sspon.02G0011760-1A, Sspon.03G0037960-1C, Sspon.07G0009800-1A, Sspon.04G0010630-4D, Sspon.02G0013980-2C, Sspon.07G0009820-1A, Sspon.04G0031510-1C, Sspon.02G0058810-1D, Sspon.03G0037960-2D, Sspon.04G0020130-3D, Sspon.05G0020790-1P, Sspon.03G0038110-1C, Sspon.01G0016690-4D, Sspon.06G0008950-1A, Sspon.04G0010630-1P, Sspon.05G0037030-1D, Sspon.08G0012230-4D, Sspon.01G0057220-1D, Sspon.01G0032310-1A, Sspon.02G0013980-3D, Sspon.03G0037960-1P, Sspon.02G0013980-1A, Sspon.02G0052040-2D, Sspon.04G0031510-2D, Sspon.03G0015490-1T,
Sspon.02G0011760-2C, Sspon.04G0010630-3C, Sspon.01G0032310-2B, Sspon.04G0020130-2C, Sspon.01G0016690-1A, Sspon.05G0020790-3C, Sspon.06G0008950-3C, Sspon.01G0016690-2B

Phosphatidylcholine (51):
Sspon.04G0008440-2B, Sspon.08G0006160-1A, Sspon.01G0015460-1A, Sspon.04G0027360-1B, Sspon.03G0022300-1A, Sspon.08G0012230-4D, Sspon.03G0011940-2B, Sspon.03G0011940-1P, Sspon.03G0007680-2P, Sspon.03G0008380-1A, Sspon.04G0020130-3D, Sspon.01G0015460-2B, Sspon.04G0027360-2C, Sspon.03G0008370-2B, Sspon.04G0006410-1A, Sspon.04G0020130-2C, Sspon.03G0008370-2P, Sspon.03G0008380-2C, Sspon.04G0027360-3D, Sspon.01G0015460-3D, Sspon.03G0007680-1A, Sspon.04G0008440-3D, Sspon.03G0007680-3D, Sspon.08G0006160-3D, Sspon.08G0006160-1T,
Sspon.04G0017280-3D, Sspon.03G0007680-3P, Sspon.04G0017280-1A, Sspon.03G0007680-1P, Sspon.03G0007560-2B, Sspon.03G0045820-1D, Sspon.08G0012230-3C, Sspon.03G0007560-1A, Sspon.06G0010770-2D, Sspon.04G0008440-1P, Sspon.03G0008370-4D, Sspon.04G0020130-1A, Sspon.03G0008370-1P, Sspon.04G0006410-3C, Sspon.04G0006410-2B, Sspon.08G0006160-2B, Sspon.03G0022300-2B, Sspon.04G0008440-1A, Sspon.03G0008370-3C, Sspon.03G0008370-1A, Sspon.06G0010770-1A, Sspon.03G0022300-3C, Sspon.08G0012230-2B, Sspon.03G0011940-1A, Sspon.03G0011940-3C,
Sspon.03G0007680-2B

Phosphatidylserine (6):
Sspon.03G0018990-1A, Sspon.03G0018990-2B, Sspon.03G0018990-3C, Sspon.07G0002550-3C, Sspon.07G0021900-1B, Sspon.07G0030270-1C

Phosphatidylglycerol (27):
Sspon.01G0007450-1A, Sspon.01G0007450-2B, Sspon.01G0007450-3C, Sspon.01G0007450-4D, Sspon.01G0014410-1A, Sspon.01G0014410-1P, Sspon.01G0014410-2C, Sspon.01G0014420-1A, Sspon.02G0016730-1A, Sspon.02G0016730-2B, Sspon.02G0016730-3C, Sspon.02G0016730-4D, Sspon.03G0006880-1A, Sspon.03G0006880-2B, Sspon.03G0006880-3C, Sspon.03G0006880-4D, Sspon.03G0020340-1A, Sspon.03G0020340-2B, Sspon.03G0020340-3C, Sspon.03G0045710-1D, Sspon.07G0022510-1B, Sspon.07G0022510-1P, Sspon.07G0022510-2C, Sspon.07G0022510-3D, Sspon.08G0014820-1A,
Sspon.08G0014820-2B, Sspon.08G0014820-3D

Cardiolipin (4):
Sspon.02G0009930-1A, Sspon.02G0009930-2B, Sspon.02G0009930-3C, Sspon.02G0009930-4D

MapMan bin: Lipid metabolism > glycerolipid biosynthesis
Identifier: 5.2
Parent bin: Lipid metabolism
Child terms with annotated genes: Lipid metabolism > glycerolipid biosynthesis > phosphatidate (97); Lipid metabolism > glycerolipid biosynthesis > diacylglycerol (33); Lipid metabolism > glycerolipid biosynthesis > triacylglycerol (19); Lipid metabolism > glycerolipid biosynthesis > phosphatidylethanolamine (58); Lipid metabolism > glycerolipid biosynthesis > phosphatidylcholine (51); Lipid metabolism > glycerolipid biosynthesis > phosphatidylserine (6); Lipid metabolism > glycerolipid biosynthesis > phosphatidylglycerol (27); Lipid metabolism > glycerolipid biosynthesis > cardiolipin (4)
